DTTP biosynthesis in Streptococcus hyointestinalis

Class: Pyrimidine metabolism. Proteins placed by automatic annotation (unreviewed entries).

Member: thymidylate synthase (EC 2.1.1.45). Genes: thyA (NCTC12224_01246, A0A380K7A3)
  dUMP + (6R)-5,10-methylene-5,6,7,8-tetrahydrofolate = 7,8-dihydrofolate + dTMP [RHEA:12104]
